One subsystem of EMBL GEMs Nostocales cyanobacterium HT 58 2, a genome-scale metabolic model of Nostocales cyanobacterium HT 58 2: 7 reactions and 7 genes.
The model file names no subsystems; reactions are grouped by the subsystem or pathway that their identifiers have in BiGG, VMH, KEGG or MetaCyc, so a group may be only a fragment of its pathway.

1. Isocitrate lyase, EC 4.1.3.1
   Isocitrate → Glyoxylate + Succinate  (cytosol)
   Genes: WP_087542367.1

2. Malate synthase, EC 2.3.3.9
   Acetyl-CoA + Glyoxylate + H2O → Coenzyme A + H+ + L-Malate  (cytosol)
   Genes: WP_087542368.1

3. Malic enzyme (NADP), EC 1.1.1.40
   L-Malate + Nicotinamide adenine dinucleotide phosphate → CO2 + Nicotinamide adenine dinucleotide phosphate - reduced + Pyruvate  (cytosol)
   Genes: WP_087544084.1

4. Inorganic diphosphatase, EC 3.6.1.1
   H2O + Diphosphate → H+ + 2 Phosphate  (cytosol)
   Genes: WP_087537936.1 or WP_087538865.1

5. Inorganic triphosphatase, EC 3.6.1.25
   H2O + Inorganic triphosphate → H+ + Phosphate + Diphosphate  (cytosol)
   Genes: WP_087538865.1

6. Phosphoenolpyruvate carboxylase, EC 4.1.1.31
   CO2 + H2O + Phosphoenolpyruvate → H+ + Oxaloacetate + Phosphate  (cytosol)
   Genes: WP_087546351.1

7. Phosphoenolpyruvate carboxykinase, EC 4.1.1.49
   ATP + Oxaloacetate → ADP + CO2 + Phosphoenolpyruvate  (cytosol)
   Genes: WP_087545740.1

Genes: WP_087542367.1, WP_087542368.1, WP_087544084.1, WP_087537936.1, WP_087538865.1, WP_087546351.1, WP_087545740.1

Subsystem: Anaplerotic Reactions